# Pentose and glucuronate interconversions - Companilactobacillus heilongjiangensis
KEGG pathway lhi00040
Organism: Companilactobacillus heilongjiangensis (Prokaryotes > Bacteria > Bacilli > Companilactobacillus)
Derived from the reference map by orthology, which does not show that the pathway is active here.
Class: Metabolism > Carbohydrate metabolism

Reactions:
  D-Glucose 1-phosphate => UDP-glucose. UTP + D-Glucose 1-phosphate <=> Diphosphate + UDP-glucose (R00289, EC 2.7.7.9). Catalysed by UTP--glucose-1-phosphate uridylyltransferase: JP39_08780.
  3-Dehydro-L-gulonate => 3-Dehydro-L-gulonate 6-phosphate. 3-Dehydro-L-gulonate + ATP <=> 3-Dehydro-L-gulonate 6-phosphate + ADP (R07127, EC 2.7.1.53). Catalysed by L-xylulokinase: JP39_01365.
  L-Xylulose <=> L-Xylulose 5-phosphate. ATP + L-Xylulose <=> ADP + L-Xylulose 5-phosphate (R01901, EC 2.7.1.53). Catalysed by L-xylulokinase: JP39_01365.
  L-Xylulose <=> L-Xylulose 1-phosphate. ATP + L-Xylulose <=> ADP + L-Xylulose 1-phosphate (R01902, EC 2.7.1.5). Catalysed by rhamnulokinase: JP39_03035.
  D-Xylose <=> D-Xylulose (R01432, EC 5.3.1.5). Catalysed by xylose isomerase: JP39_03545.
  D-Ribulose 5-phosphate <=> D-Xylulose 5-phosphate (R01529, EC 5.1.3.1). Catalysed by ribulose-phosphate 3-epimerase: JP39_03570, JP39_06950.
  D-Arabinose <=> D-Ribulose (R01577, EC 5.3.1.3). Catalysed by L-fucose/D-arabinose isomerase: fucI (JP39_03040).
  D-Ribulose 1-phosphate <=> Glycerone phosphate + Glycolaldehyde (R12696, EC 4.1.2.17). Catalysed by L-fuculose-phosphate aldolase: JP39_03045.

Compounds on the reference map, across all species:
Pyruvate; 2-Oxoglutarate; UDP-glucose; D-Glucose 1-phosphate; Glycerone phosphate; Glycerol; UDP-glucuronate; D-Xylose; D-Glucuronate; D-Ribulose 5-phosphate; 2-Dehydro-3-deoxy-D-gluconate; D-Arabinose; D-Xylulose 5-phosphate; L-Arabinose; Glycolaldehyde; D-Ribulose; D-Xylulose; L-Xylulose; D-Galacturonate; Xylitol; 2,5-Dioxopentanoate; Pectate; Ribitol; D-Lyxose; D-Xylonate; L-Ribulose; D-Mannonate; L-Arabitol; D-Tagaturonate; 3-Dehydro-L-gulonate; Pectin; CDP-ribitol; L-Gulonate; D-Altronate; D-Fructuronate; D-Ribitol 5-phosphate; L-Ribulose 5-phosphate; L-Lyxose; D-Arabitol; D-Xylonolactone; Digalacturonate; L-Glyceraldehyde; D-Xylono-1,4-lactone; beta-D-Glucuronoside; L-Xylulose 5-phosphate; 2-Dehydro-3-deoxy-D-xylonate; 5-Dehydro-4-deoxy-D-glucuronate; (4S)-4,6-Dihydroxy-2,5-dioxohexanoate; (4R,5S)-4,5,6-Trihydroxy-2,3-dioxohexanoate; D-Glucuronate 1-phosphate; L-Xylonate; L-Lyxonate; 4-(4-Deoxy-alpha-D-gluc-4-enuronosyl)-D-galacturonate; L-Xylulose 1-phosphate; 3-Dehydro-L-gulonate 6-phosphate; L-Galactonate; 2-Dehydro-3-deoxy-L-galactonate; D-Ribulose 1-phosphate; 4-Deoxy-L-threo-hex-4-enopyranuronate

Related pathways:
  Glycolysis / Gluconeogenesis; Citrate cycle (TCA cycle); Pentose phosphate pathway; Galactose metabolism; Starch and sucrose metabolism; Amino sugar and nucleotide sugar metabolism; Glycerolipid metabolism; Inositol phosphate metabolism; Riboflavin metabolism
